RNA biosynthesis > DNA-dependent RNA polymerase (Pol) complexes > Pol V catalytic components > subunit 1
Daucus carota, MapMan bin assignment (PLAZA 5.0)

Identifier: 15.1.5.1
Parent bin: RNA biosynthesis > DNA-dependent RNA polymerase (Pol) complexes > Pol V catalytic components

Genes assigned to this bin (1):
- DCAR_022342
